One subsystem of Path2Models BMID000000140952, a genome-scale metabolic model of Desulfotomaculum kuznetsovii (strain DSM 6115 / VKM B-1805 / 17): 21 reactions and 35 genes.
The model assigns no subsystems; reactions are grouped by the KEGG pathway of their KEGG reaction, so a group may be only a fragment of its pathway. Arrows are two-way because the pipeline did not curate directions.

1. D-fructose-1,6-bisphosphate D-glyceraldehyde-3-phosphate-lyase (glycerone-phosphate-forming), EC 4.1.2.13
   D-fructofuranose 1,6-bisphosphate(4-) <-> D-glyceraldehyde 3-phosphate + glycerone phosphate  (intracellular)
   Genes: Desku_1004 or Desku_3461 or MetaCyc_GHV4_3514_MONOMER

2. D-glyceraldehyde-3-phosphate:NAD+ oxidoreductase (phosphorylating), EC 1.2.1.12, 1.2.1.13, 1.2.1.59
   H(+) + NADH(2-) + 3-phosphonato-D-glyceroyl phosphate(4-) <-> D-glyceraldehyde 3-phosphate + NAD(+) + phosphate  (intracellular)
   Genes: Desku_1474 or Desku_3295 or MetaCyc_GHV4_1506_MONOMER or MetaCyc_GHV4_3347_MONOMER

3. D-glyceraldehyde-3-phosphate aldose-ketose-isomerase, EC 5.3.1.1
   glycerone phosphate <-> D-glyceraldehyde 3-phosphate  (intracellular)
   Genes: Desku_3293 or MetaCyc_GHV4_3345_MONOMER

4. Sedoheptulose-7-phosphate:D-glyceraldehyde-3-phosphate glycolaldehyde transferase, EC 2.2.1.1
   sedoheptulose 7-phosphate(2-) + D-glyceraldehyde 3-phosphate <-> D-xylulose 5-phosphate(2-) + D-ribose 5-phosphate  (intracellular)
   Genes: Desku_3320 or Desku_3321 or MetaCyc_GHV4_3373_MONOMER

5. D-ribose-5-phosphate aldose-ketose-isomerase, EC 5.3.1.20, 5.3.1.6
   D-ribulose 5-phosphate(2-) <-> D-ribose 5-phosphate  (intracellular)
   Genes: Desku_3439 or MetaCyc_GHV4_3492_MONOMER

6. D-Ribulose-5-phosphate 3-epimerase, EC 5.1.3.1
   D-xylulose 5-phosphate(2-) <-> D-ribulose 5-phosphate(2-)  (intracellular)
   Genes: Desku_1324 or MetaCyc_GHV4_1354_MONOMER

7. D-Fructose 6-phosphate:D-glyceraldehyde-3-phosphate glycolaldehyde transferase, EC 2.2.1.1
   D-xylulose 5-phosphate(2-) + D-erythrose 4-phosphate(2-) <-> D-glyceraldehyde 3-phosphate + beta-D-fructofuranose 6-phosphate(2-)  (intracellular)
   Genes: Desku_3320 or Desku_3321 or MetaCyc_GHV4_3373_MONOMER

8. D-glyceraldehyde-3-phosphate:NADP+ oxidoreductase (phosphorylating), EC 1.2.1.13, 1.2.1.59
   H(+) + 3-phosphonato-D-glyceroyl phosphate(4-) + NADPH <-> NADP(+) + D-glyceraldehyde 3-phosphate + phosphate  (intracellular)
   Genes: Desku_1474 or Desku_3295

9. D-Xylulose 5-phosphate D-glyceraldehyde-3-phosphate-lyase (adding phosphate; acetyl-phosphate-forming), EC 4.1.2.22, 4.1.2.9
   H2O + acetyl phosphate(2-) + D-glyceraldehyde 3-phosphate <-> D-xylulose 5-phosphate(2-) + phosphate  (intracellular)

10. (S)-malate:NADP+ oxidoreductase, EC 1.1.1.299, 1.1.1.82
   H(+) + oxaloacetate + NADPH <-> NADP(+) + (S)-malate  (intracellular)
   Genes: Desku_1368

11. (S)-malate:NAD+ oxidoreductase, EC 1.1.1.299, 1.1.1.37, 1.1.1.38
   H(+) + NADH(2-) + oxaloacetate <-> NAD(+) + (S)-malate  (intracellular)
   Genes: Desku_1368 or MetaCyc_GHV4_193_MONOMER or MetaCyc_GHV4_1398_MONOMER

12. (S)-malate:NAD+ oxidoreductase (decarboxylating), EC 1.1.1.38, 1.1.1.39, 1.1.1.40, 4.1.1.3
   NAD(+) + (S)-malate <-> NADH(2-) + CO(2) + pyruvate  (intracellular)
   Genes: Desku_0170 or MetaCyc_GHV4_180_MONOMER

13. ATP:oxaloacetate carboxy-lyase (transphosphorylating;phosphoenolpyruvate-forming), EC 4.1.1.49
   CO(2) + ADP + phosphoenolpyruvate <-> ATP + oxaloacetate  (intracellular)
   Genes: Desku_3085 or MetaCyc_GHV4_3135_MONOMER

14. L-Aspartate:2-oxoglutarate aminotransferase, EC 2.6.1.1
   oxaloacetate + L-glutamate <-> 2-oxoglutarate + L-aspartate(1-)  (intracellular)
   Genes: Desku_1268 or Desku_1302 or MetaCyc_GHV4_1298_MONOMER or MetaCyc_GHV4_1332_MONOMER or MetaCyc_GHV4_3533_MONOMER

15. L-Alanine:2-oxoglutarate aminotransferase, EC 2.6.1.2
   pyruvate + L-glutamate <-> 2-oxoglutarate + L-alanine zwitterion  (intracellular)
   Genes: Desku_1268 or Desku_1302

16. phosphate:oxaloacetate carboxy-lyase (adding phosphate;phosphoenolpyruvate-forming), EC 4.1.1.31
   H(+) + oxaloacetate + phosphate <-> CO(2) + H2O + phosphoenolpyruvate  (intracellular)
   Genes: Desku_3085

17. (S)-Malate:NADP+ oxidoreductase(oxaloacetate-decarboxylating), EC 1.1.1.38, 1.1.1.39, 1.1.1.40, 4.1.1.3
   CO(2) + pyruvate + NADPH <-> NADP(+) + (S)-malate  (intracellular)
   Genes: MetaCyc_GHV4_180_MONOMER

18. ATP:pyruvate,phosphate phosphotransferase, EC 2.7.9.1
   pyruvate + ATP + phosphate <-> H(+) + diphosphate(3-) + AMP + phosphoenolpyruvate  (intracellular)
   Genes: Desku_2615 or MetaCyc_GHV4_2660_MONOMER

19. D-Fructose-1,6-bisphosphate 1-phosphohydrolase, EC 3.1.3.11
   H2O + D-fructofuranose 1,6-bisphosphate(4-) <-> beta-D-fructofuranose 6-phosphate(2-) + phosphate  (intracellular)
   Genes: Desku_1004 or Desku_1391 or Desku_1652 or MetaCyc_GHV4_3356_MONOMER

20. Sedoheptulose 1,7-bisphosphate D-glyceraldehyde-3-phosphate-lyase, EC 4.1.2.-, 4.1.2.13
   D-erythrose 4-phosphate(2-) + glycerone phosphate <-> sedoheptulose 1,7-bisphosphate(4-)  (intracellular)
   Genes: Desku_1004 or Desku_3461

21. ATP:3-phospho-D-glycerate 1-phosphotransferase, EC 2.7.2.3
   3-phosphonato-D-glyceroyl phosphate(4-) + ADP <-> 3-phospho-D-glycerate + ATP  (intracellular)
   Genes: Desku_3294 or MetaCyc_GHV4_3346_MONOMER

Subsystem: Carbon fixation in photosynthetic organisms